One subsystem of EMBL GEMs Streptomyces griseoplanus NRRL B 3064, a genome-scale metabolic model of Streptomyces griseoplanus NRRL B 3064: 3 reactions and 4 genes.
The model file names no subsystems; reactions are grouped by the subsystem or pathway that their identifiers have in BiGG, VMH, KEGG or MetaCyc, so a group may be only a fragment of its pathway.

reaction | equation | compartment | EC | gene rule | PMID
Adenylate kinase (Inorganic triphosphate) | AMP + Inorganic triphosphate ⇌ ADP + Diphosphate | cytosol | 2.7.4.3 | WP_055585121.1 | -
CTP synthase  NH3 | ATP + Ammonium + UTP → ADP + CTP + 2 H+ + Phosphate | cytosol | 6.3.4.2 | WP_055586371.1 or WP_079062918.1 | -
5-Methylcytosine aminohydrolase | H+ + H2O + 5-Methylcytosine ⇌ Ammonium + Thymine | cytosol | 3.5.4.1 | WP_079062816.1 | -

Genes: WP_055585121.1, WP_055586371.1, WP_079062918.1, WP_079062816.1

Subsystem: Nucleotide Metabolism